# Lipoic acid metabolism - Anoxybacillus gonensis
KEGG pathway agn00785
Organism: Anoxybacillus gonensis (Prokaryotes > Bacteria > Bacilli > Anoxybacillus)
Projected from a reference pathway through KEGG orthologs, so not all of it need apply to this organism.
Only part of this genome's gene assignments is listed here.
Class: Metabolism > Metabolism of cofactors and vitamins

Pyruvate oxidation, pyruvate => acetyl-CoA (module M00307, complete in this genome)
(1) Pyruvate + Thiamin diphosphate => 2-(alpha-Hydroxyethyl)thiamine diphosphate. Pyruvate + Thiamin diphosphate <=> 2-(alpha-Hydroxyethyl)thiamine diphosphate + CO2 (R00014, EC 1.2.4.1). Catalysed by pyruvate dehydrogenase E1 component subunit alpha: AFK25_04860; pyruvate dehydrogenase E1 component subunit beta: AFK25_04865.
(2) 2-(alpha-Hydroxyethyl)thiamine diphosphate + Enzyme N6-(lipoyl)lysine <=> [Dihydrolipoyllysine-residue acetyltransferase] S-acetyldihydrolipoyllysine + Thiamin diphosphate (R03270, EC 1.2.4.1). Catalysed by pyruvate dehydrogenase E1 component subunit alpha: AFK25_04860; pyruvate dehydrogenase E1 component subunit beta: AFK25_04865.
(3) [Dihydrolipoyllysine-residue acetyltransferase] S-acetyldihydrolipoyllysine => Acetyl-CoA + Enzyme N6-(dihydrolipoyl)lysine. Acetyl-CoA + Enzyme N6-(dihydrolipoyl)lysine <=> CoA + [Dihydrolipoyllysine-residue acetyltransferase] S-acetyldihydrolipoyllysine (R02569, EC 2.3.1.12). Catalysed by pyruvate dehydrogenase E2 component (dihydrolipoyllysine-residue acetyltransferase): AFK25_04870.
* Alternative to steps 1-3: Pyruvate => Acetyl-CoA. Pyruvate + CoA + NAD+ <=> Acetyl-CoA + CO2 + NADH + H+ (R00209, EC 1.2.1.104). Catalysed by pyruvate dehydrogenase E1 component subunit alpha: AFK25_04860; pyruvate dehydrogenase E1 component subunit beta: AFK25_04865; dihydrolipoyl dehydrogenase: AFK25_04875, AFK25_09760; pyruvate dehydrogenase E2 component (dihydrolipoyllysine-residue acetyltransferase): AFK25_04870. Alternatively: 2 Reduced ferredoxin + Acetyl-CoA + CO2 + 2 H+ <=> 2 Oxidized ferredoxin + Pyruvate + CoA (R01196, EC 1.2.7.1). Catalysed by pyruvate ferredoxin oxidoreductase alpha subunit: AFK25_07875; pyruvate ferredoxin oxidoreductase gamma subunit: AFK25_07880.
(4) Enzyme N6-(dihydrolipoyl)lysine <=> Enzyme N6-(lipoyl)lysine. Enzyme N6-(dihydrolipoyl)lysine + NAD+ <=> Enzyme N6-(lipoyl)lysine + NADH + H+ (R07618, EC 1.8.1.4). Catalysed by dihydrolipoyl dehydrogenase: AFK25_04875, AFK25_09760.

Glycine cleavage system (module M00621, complete in this genome)
(1) Glycine + Lipoylprotein <=> [Protein]-S8-aminomethyldihydrolipoyllysine + CO2 (R03425, EC 1.4.4.2). Catalysed by glycine cleavage system P protein (glycine dehydrogenase) subunit 1: AFK25_09975; glycine cleavage system P protein (glycine dehydrogenase) subunit 2: AFK25_09970.
(2) [Protein]-S8-aminomethyldihydrolipoyllysine + Tetrahydrofolate <=> Dihydrolipoylprotein + 5,10-Methylenetetrahydrofolate + Ammonia (R04125, EC 2.1.2.10). Catalysed by glycine cleavage system T protein (aminomethyltransferase): AFK25_09980.
(3) Dihydrolipoylprotein <=> Lipoylprotein. Dihydrolipoylprotein + NAD+ <=> Lipoylprotein + NADH + H+ (R03815, EC 1.8.1.4). Catalysed by dihydrolipoyl dehydrogenase: AFK25_04875, AFK25_09760.
(4) From the substrate of step 2: Glycine + Tetrahydrofolate => Ammonia + 5,10-Methylenetetrahydrofolate. Glycine + Tetrahydrofolate + NAD+ <=> 5,10-Methylenetetrahydrofolate + Ammonia + CO2 + NADH + H+ (R01221, EC 1.4.1.27). Catalysed by glycine cleavage system P protein (glycine dehydrogenase) subunit 1: AFK25_09975; glycine cleavage system P protein (glycine dehydrogenase) subunit 2: AFK25_09970; dihydrolipoyl dehydrogenase: AFK25_04875, AFK25_09760; glycine cleavage system T protein (aminomethyltransferase): AFK25_09980.

Lipoic acid biosynthesis, animals and bacteria, octanoyl-ACP => dihydrolipoyl-H => dihydrolipoyl-E2 (module M00883, complete in this genome)
(1) Octanoyl-[acp] => [Glycine cleavage system H]-N6-octanoyl-L-lysine. Octanoyl-[acp] + Glycine cleavage system H <=> [Glycine cleavage system H]-N6-octanoyl-L-lysine + Acyl-carrier protein (R12428, EC 2.3.1.181). Catalysed by lipoyl(octanoyl) transferase: AFK25_09960.
(2) [Glycine cleavage system H]-N6-octanoyl-L-lysine => Dihydrolipoylprotein. [Glycine cleavage system H]-N6-octanoyl-L-lysine + [Fe-S] cluster scaffold protein carrying a [4Fe-4S]2+ cluster + 2 S-Adenosyl-L-methionine + 2 Reduced [2Fe-2S] ferredoxin + 8 H+ <=> Dihydrolipoylprotein + [Fe-S] cluster scaffold protein + 2 Hydrogen sulfide + 4 Fe2+ + 2 L-Methionine + 2 5'-Deoxyadenosine + 2 Oxidized [2Fe-2S] ferredoxin (R12424, EC 2.8.1.8). Catalysed by lipoyl synthase: AFK25_12680.
(3) Dihydrolipoylprotein => Enzyme N6-(dihydrolipoyl)lysine. Dihydrolipoylprotein + Lipoyl-carrier protein E2 <=> Glycine cleavage system H + Enzyme N6-(dihydrolipoyl)lysine (R12432, EC 2.3.1.204). Catalysed by lipoyl-[GcvH]:protein N-lipoyltransferase: AFK25_14110.

Further reactions
* [Lipoyl-carrier protein E2]-N6-octanoyl-L-lysine => Enzyme N6-(dihydrolipoyl)lysine. [Lipoyl-carrier protein E2]-N6-octanoyl-L-lysine + [Fe-S] cluster scaffold protein carrying a [4Fe-4S]2+ cluster + 2 S-Adenosyl-L-methionine + 2 Reduced [2Fe-2S] ferredoxin + 8 H+ <=> Enzyme N6-(dihydrolipoyl)lysine + [Fe-S] cluster scaffold protein + 2 Hydrogen sulfide + 4 Fe2+ + 2 L-Methionine + 2 5'-Deoxyadenosine + 2 Oxidized [2Fe-2S] ferredoxin (R12423, EC 2.8.1.8). Catalysed by lipoyl synthase: AFK25_12680.
* Links Enzyme N6-(dihydrolipoyl)lysine + 2-Methylpropanoyl-CoA and [Dihydrolipoyllysine-residue (2-methylpropanoyl)transferase] S-(2-methylpropanoyl)dihydrolipoyllysine. 2-Methylpropanoyl-CoA + Enzyme N6-(dihydrolipoyl)lysine <=> CoA + [Dihydrolipoyllysine-residue (2-methylpropanoyl)transferase] S-(2-methylpropanoyl)dihydrolipoyllysine (R02662, EC 2.3.1.168). Catalysed by 2-oxoisovalerate dehydrogenase E2 component (dihydrolipoyl transacylase): AFK25_09745.
* Links Enzyme N6-(dihydrolipoyl)lysine + (S)-2-Methylbutanoyl-CoA and [Dihydrolipoyllysine-residue (2-methylpropanoyl)transferase] S-(2-methylbutanoyl)dihydrolipoyllysine. (S)-2-Methylbutanoyl-CoA + Enzyme N6-(dihydrolipoyl)lysine <=> CoA + [Dihydrolipoyllysine-residue (2-methylpropanoyl)transferase] S-(2-methylbutanoyl)dihydrolipoyllysine (R03174, EC 2.3.1.168). Catalysed by 2-oxoisovalerate dehydrogenase E2 component (dihydrolipoyl transacylase): AFK25_09745.
* Links Enzyme N6-(dihydrolipoyl)lysine + 3-Methylbutanoyl-CoA and [Dihydrolipoyllysine-residue (2-methylpropanoyl)transferase] S-(3-methylbutanoyl)dihydrolipoyllysine. 3-Methylbutanoyl-CoA + Enzyme N6-(dihydrolipoyl)lysine <=> CoA + [Dihydrolipoyllysine-residue (2-methylpropanoyl)transferase] S-(3-methylbutanoyl)dihydrolipoyllysine (R04097, EC 2.3.1.168). Catalysed by 2-oxoisovalerate dehydrogenase E2 component (dihydrolipoyl transacylase): AFK25_09745.
* Links Thiamin diphosphate + 3-Methyl-2-oxobutanoic acid and 2-Methyl-1-hydroxypropyl-ThPP. 3-Methyl-2-oxobutanoic acid + Thiamin diphosphate <=> 2-Methyl-1-hydroxypropyl-ThPP + CO2 (R07599, EC 1.2.4.4). Catalysed by 2-oxoisovalerate dehydrogenase E1 component subunit alpha: AFK25_09755; 2-oxoisovalerate dehydrogenase E1 component subunit beta: AFK25_09750.
* Links 2-Methyl-1-hydroxypropyl-ThPP + Enzyme N6-(lipoyl)lysine and Thiamin diphosphate + [Dihydrolipoyllysine-residue (2-methylpropanoyl)transferase] S-(2-methylpropanoyl)dihydrolipoyllysine. 2-Methyl-1-hydroxypropyl-ThPP + Enzyme N6-(lipoyl)lysine <=> [Dihydrolipoyllysine-residue (2-methylpropanoyl)transferase] S-(2-methylpropanoyl)dihydrolipoyllysine + Thiamin diphosphate (R07600, EC 1.2.4.4). Catalysed by 2-oxoisovalerate dehydrogenase E1 component subunit alpha: AFK25_09755; 2-oxoisovalerate dehydrogenase E1 component subunit beta: AFK25_09750.
* Links Thiamin diphosphate + 4-Methyl-2-oxopentanoate and 3-Methyl-1-hydroxybutyl-ThPP. 4-Methyl-2-oxopentanoate + Thiamin diphosphate <=> 3-Methyl-1-hydroxybutyl-ThPP + CO2 (R07601, EC 1.2.4.4). Catalysed by 2-oxoisovalerate dehydrogenase E1 component subunit alpha: AFK25_09755; 2-oxoisovalerate dehydrogenase E1 component subunit beta: AFK25_09750.
* Links 3-Methyl-1-hydroxybutyl-ThPP + Enzyme N6-(lipoyl)lysine and Thiamin diphosphate + [Dihydrolipoyllysine-residue (2-methylpropanoyl)transferase] S-(3-methylbutanoyl)dihydrolipoyllysine. 3-Methyl-1-hydroxybutyl-ThPP + Enzyme N6-(lipoyl)lysine <=> [Dihydrolipoyllysine-residue (2-methylpropanoyl)transferase] S-(3-methylbutanoyl)dihydrolipoyllysine + Thiamin diphosphate (R07602, EC 1.2.4.4). Catalysed by 2-oxoisovalerate dehydrogenase E1 component subunit alpha: AFK25_09755; 2-oxoisovalerate dehydrogenase E1 component subunit beta: AFK25_09750.
* Links Thiamin diphosphate + (S)-3-Methyl-2-oxopentanoic acid and 2-Methyl-1-hydroxybutyl-ThPP. (S)-3-Methyl-2-oxopentanoic acid + Thiamin diphosphate <=> 2-Methyl-1-hydroxybutyl-ThPP + CO2 (R07603, EC 1.2.4.4). Catalysed by 2-oxoisovalerate dehydrogenase E1 component subunit alpha: AFK25_09755; 2-oxoisovalerate dehydrogenase E1 component subunit beta: AFK25_09750.
* Links 2-Methyl-1-hydroxybutyl-ThPP + Enzyme N6-(lipoyl)lysine and Thiamin diphosphate + [Dihydrolipoyllysine-residue (2-methylpropanoyl)transferase] S-(2-methylbutanoyl)dihydrolipoyllysine. 2-Methyl-1-hydroxybutyl-ThPP + Enzyme N6-(lipoyl)lysine <=> [Dihydrolipoyllysine-residue (2-methylpropanoyl)transferase] S-(2-methylbutanoyl)dihydrolipoyllysine + Thiamin diphosphate (R07604, EC 1.2.4.4). Catalysed by 2-oxoisovalerate dehydrogenase E1 component subunit alpha: AFK25_09755; 2-oxoisovalerate dehydrogenase E1 component subunit beta: AFK25_09750.

Modules complete in this genome
* Glycine cleavage system (M00621)
* Pyruvate oxidation, pyruvate => acetyl-CoA (M00307)
* Lipoic acid biosynthesis, animals and bacteria, octanoyl-ACP => dihydrolipoyl-H => dihydrolipoyl-E2 (M00883)
